EMBL GEMs Rhodopirellula baltica SH 1: genome-scale metabolic model of Rhodopirellula baltica SH 1
Built automatically with CarveMe from the RefSeq genome (Machado et al. 2018, PMID 30192979).

The model has 1530 reactions, 1102 metabolites and 683 genes. Metabolites by compartment: cytosol 822, periplasm 149, extracellular space 131.
The model file names no subsystems; reactions are grouped by the subsystem or pathway that their identifiers have in BiGG, VMH, KEGG or MetaCyc, so a group may be only a fragment of its pathway.

Subsystems (reactions, genes):
- Exchange and demand reactions: 133, 0
- Glycerophospholipid metabolism: 118, 19
- Cofactor and Prosthetic Group Biosynthesis: 107, 103
- Cell Envelope Biosynthesis: 105, 28
- Transport, Inner Membrane: 101, 29
- Alternate Carbon Metabolism: 95, 81
- Nucleotide Salvage Pathway: 93, 55
- Transport, Outer Membrane Porin: 54, 2
- Lipopolysaccharide Biosynthesis / Recycling: 50, 20
- Transport: 49, 42
- Membrane Lipid Metabolism: 39, 19
- Transport, extracellular: 36, 23
- Arginine and proline metabolism: 31, 27
- Inorganic Ion Transport and Metabolism: 28, 18
- Purine and Pyrimidine Biosynthesis: 24, 26
- Glycolysis / Gluconeogenesis: 23, 33
- Tyrosine, Tryptophan, and Phenylalanine Metabolism: 21, 24
- Oxidative Phosphorylation: 20, 27
- Methionine Metabolism: 18, 14
- Reactions with no subsystem: 17, 13
- Lysine metabolism: 16, 5
- Valine, leucine, and isoleucine metabolism: 16, 13
- Cysteine Metabolism: 13, 18
- Membrane Metabolism: 13, 3
- Pentose phosphate pathway: 13, 13
- Folate Metabolism: 12, 8
- Pyruvate metabolism: 11, 13
- Citric Acid Cycle: 11, 16
- Vitamins and Cofactor Biosynthesis: 11, 10
- Histidine metabolism: 11, 12
- Threonine and Lysine Metabolism: 11, 11
- Transport, Outer Membrane: 10, 2
- Nitrogen metabolism: 10, 7
- Amino Acid Metabolism: 9, 7
- Glycine and Serine Metabolism: 9, 9
- Carbohydrates and related molecules: 8, 3
- Amino acids and related molecules: 8, 6
- Alanine and Aspartate Metabolism: 6, 9
- Fatty acid activation: 6, 3
- Glutamate metabolism: 6, 6
- NAD Metabolism: 6, 4
- 4 hydroxyphenylacetate catabolism: 5, 3
- Murein Recycling: 5, 6
- Aromatic Compounds Degradation, B Ketoadipate pathway: 5, 2
- Polyprenyl Metabolism: 5, 2
- TCA cycle: 4, 4
- Fatty Acid Metabolism: 4, 0
- Glyoxylate and dicarboxylate metabolism: 4, 6
- Anaplerotic Reactions: 4, 5
- Glycolysis: 3, 1
- Aromatic Acid Breakdown: 3, 2
- Riboflavin metabolism: 3, 3
- Methylglyoxal Metabolism: 3, 2
- Aromatic Compound degradation: 3, 0
- Other Amino Acid Metabolism: 3, 3
- Nucleotides: 3, 3
- Fructose and mannose metabolism: 3, 3
- Phosphate and sulfur: 3, 2
- Energy Metabolism: 3, 2
- Membrane bioenergetics: 3, 2
- Central Metabolism: 3, 6
- Glycine, serine, alanine, and threonine metabolism: 3, 3
- Fatty acid synthesis: 3, 2
- Mannan Metabolism: 3, 1
- Tyrosine metabolism: 2, 1
- Propanoate metabolism: 2, 0
- Nucleotide Metabolism: 2, 3
- Coenzymes and prosthetic groups: 2, 2
- Glycerolipid metabolism: 2, 3
- Redox Metabolism: 2, 4
- Sulfur metabolism: 2, 2
- Alternate Carbon and Nitrogen source, Amines and Polyamines Metabolism: 2, 1
- Butanoate metabolism: 2, 2
- Secondary transporters: 2, 0
- Glycine, serine and threonine metabolism: 2, 1
- Pyrimidine metabolism: 2, 2
- Glyoxylate Metabolism: 2, 1
- Glutathione metabolism: 2, 2
- Biomass and maintenance functions: 2, 4
- Gluconeogenesis: 2, 2
- Respiration: 2, 2
- Glycogen and sucrose metabolism: 2, 1
- Xylan Metabolism: 2, 1
- Murein Biosynthesis: 1, 0
- Thiamine metabolism: 1, 1
- Purine metabolism (De novo): 1, 2
- UTP/CTP de novo Synthesis: 1, 1
- Pyrimidine catabolism: 1, 1
- Fatty Acid Degradation: 1, 2
- Iron uptake and metabolism: 1, 0
- Photosynthesis: 1, 0
- Respiratory chain: 1, 2
- Galactose metabolism: 1, 1
- One carbon pool by folate: 1, 2
- Calvin cycle/Pentose phosphate pathway: 1, 0
- Lipids: 1, 2
- Fatty acid elongation: 1, 2
- Channel-type facilitator: 1, 3
- Laminarine Metabolism: 1, 1
- Starch and sucrose metabolism: 1, 2
- Inositol phosphate metabolism: 1, 0
- 1 2 Propanediol Catabolism: 1, 2
- Inositol Metabolism: 1, 1
- Purine metabolism: 1, 1
- Other: 1, 0
- Nitrite metabolism: 1, 1
- Folate biosynthesis: 1, 1
- CoA Biosynthesis: 1, 1
- Nucleotides and nucleic acids: 1, 1
- Vitamin B6 metabolism: 1, 1
- Pyridoxine Metabolism: 1, 1
- Pentose and glucuronate interconversions: 1, 1
- Sulfur Cysteine and methionine metabolism: 1, 1
- Cofactor and Prosthetic Group Metabolism: 1, 7
- Tryptophan metabolism: 1, 1
- Aromatic Compounds Degradation, Toluene Pathway: 1, 0

Biomass reaction Biomass reaction: 0.000215957 10-Formyltetrahydrofolate + 0.497466 L-Alanine + 0.000215957 S-Adenosyl-L-methionine + 0.286451 L-Arginine + 0.233442 L-Asparagine + 0.233442 L-Aspartate + 52.4155 ATP + 0.00504062 Calcium + 0.00504062 Chloride + 0.000557809 Coenzyme A + 9.68419e-05 Co2+ + 0.129292 CTP + 0.000686609 Cu2+ + 0.0886878 L-Cysteine + 0.0253397 DATP + 0.0261638 DCTP + 0.0261638 DGTP + 0.0253397 DTTP + 0.000215957 Flavin adenine dinucleotide oxidized + 0.00650293 Fe2+ + 0.00756142 Fe3+ + 0.254849 L-Glutamine + 0.254849 L-Glutamate + 0.59329 Glycine + 0.208303 GTP + 47.0666 H2O + 0.0917461 L-Histidine + 0.281354 L-Isoleucine + 0.189029 Potassium + 0.436303 L-Leucine + 0.332324 L-Lysine + 0.148832 L-Methionine + 0.00840103 Magnesium + 0.000215957 5,10-Methylenetetrahydrofolate + 0.000669178 Mn2+ + 9.68419e-05 Menaquinol 8 + 0.00177318 Nicotinamide adenine dinucleotide + 0.000432883 Nicotinamide adenine dinucleotide phosphate + 0.179414 L-Phenylalanine + 0.214074 L-Proline + 0.000215957 Pyridoxal 5'-phosphate + 0.000215957 Riboflavin + 0.208977 L-Serine + 0.004201 Sulfate + 0.000215957 5,6,7,8-Tetrahydrofolate + 0.000215957 Thiamine diphosphate + 0.245675 L-Threonine + 0.0550478 L-Tryptophan + 0.133541 L-Tyrosine + 0.0968419 Undecaprenyl-diphospho-N-acetylmuramoyl-(N-acetylglucosamine)-L-ala-D-glu-meso-2,6-diaminopimeloyl-D-ala-D-ala + 0.139553 UTP + 0.409798 L-Valine + 0.000330231 Zinc => 52.2462 ADP + 52.2462 H+ + 52.242 Phosphate + 0.749462 Diphosphate